Iron-sulfur cluster biosynthesis in Acerihabitans arboris

Class: Cofactor biosynthesis. Proteins placed by automatic annotation (unreviewed entries).

Member: cysteine desulfurase (EC 2.8.1.7). Genes: iscS (GRH90_23665, A0A845SSA1)
  (sulfur carrier)-H + L-cysteine = (sulfur carrier)-SH + L-alanine [RHEA:43892]
Member: cysteine desulfurase (EC 2.8.1.7); selenocysteine lyase (EC 4.4.1.16). Genes: sufS (GRH90_10025, A0A845SDS8)
  (sulfur carrier)-H + L-cysteine = (sulfur carrier)-SH + L-alanine [RHEA:43892]
  L-selenocysteine + AH2 = hydrogenselenide + L-alanine + A + H(+) [RHEA:11632]
Other members. Genes: sufE (GRH90_10030, A0A845SJD9)
